Organism: Boseaceae bacterium BT-24-1, genome GCA_025846845.1 (Alphaproteobacteria); 11 of 11 orthologous groups of one pathway present.

- MurA, UDP-N-acetylglucosamine enolpyruvyl transferase (COG0766; EC 2.5.1.7): OIU35_14995 (MCV9937660.1, 429 aa)
  phosphoenolpyruvate + UDP-N-acetyl-alpha-D-glucosamine = UDP-N-acetyl-3-O-(1-carboxyvinyl)-alpha-D-glucosamine + phosphate
- MurB, UDP-N-acetylmuramate dehydrogenase (COG0812; 1.3.1.98): OIU35_05735 (MCV9935856.1, 307 aa)
  UDP-N-acetyl-alpha-D-muramate + NADP(+) = UDP-N-acetyl-3-O-(1-carboxyvinyl)-alpha-D-glucosamine + NADPH + H(+)
- MurC, UDP-N-acetylmuramate-alanine ligase (COG0773; EC 6.3.2.8): OIU35_05730 (MCV9935855.1, 479 aa)
  UDP-N-acetyl-alpha-D-muramate + L-alanine + ATP = UDP-N-acetyl-alpha-D-muramoyl-L-alanine + ADP + phosphate + H(+)
- MurD, UDP-N-acetylmuramoylalanine-D-glutamate ligase (COG0771; EC 6.3.2.9): OIU35_05700 (MCV9935849.1, 476 aa)
  UDP-N-acetyl-alpha-D-muramoyl-L-alanine + D-glutamate + ATP = UDP-N-acetyl-alpha-D-muramoyl-L-alanyl-D-glutamate + ADP + phosphate + H(+)
- MurE, UDP-N-acetylmuramyl tripeptide synthase (COG0769; EC 6.3.2.13): OIU35_05685 (MCV9935846.1, 490 aa)
  UDP-N-acetyl-alpha-D-muramoyl-L-alanyl-D-glutamate + meso-2,6-diaminopimelate + ATP = UDP-N-acetyl-alpha-D-muramoyl-L-alanyl-gamma-D-glutamyl-meso-2,6-diaminopimelate + ADP + phosphate + H(+)
- MurF, UDP-N-acetylmuramyl pentapeptide synthase (COG0770; EC 6.3.2.10): OIU35_05690 (MCV9935847.1, 474 aa)
  UDP-N-acetyl-alpha-D-muramoyl-L-alanyl-gamma-D-glutamyl-L-lysine + D-alanyl-D-alanine + ATP = UDP-N-acetyl-alpha-D-muramoyl-L-alanyl-gamma-D-glutamyl-L-lysyl-D-alanyl-D-alanine + ADP + phosphate + H(+)
- Rfe, UDP-N-acetylmuramyl pentapeptide phosphotransferase/UDP-N-acetylglucosamine-1-phosphate transferase (COG0472; EC 2.7.8.13): OIU35_05695 (MCV9935848.1, 360 aa), OIU35_17025 (MCV9938061.1, 339 aa)
  UDP-N-acetyl-alpha-D-muramoyl-L-alanyl-gamma-D-glutamyl-L-lysyl-D-alanyl-D-alanine + di-trans,octa-cis-undecaprenyl phosphate = Mur2Ac(oyl-L-Ala-gamma-D-Glu-L-Lys-D-Ala-D-Ala)-di-trans,octa-cis-undecaprenyl diphosphate + UMP
- MurG, UDP-N-acetylglucosamine:LPS N-acetylglucosamine transferase (COG0707; EC 2.4.1.227): OIU35_05725 (MCV9935854.1, 366 aa)
  Mur2Ac(oyl-L-Ala-gamma-D-Glu-L-Lys-D-Ala-D-Ala)-di-trans,octa-cis-undecaprenyl diphosphate + UDP-N-acetyl-alpha-D-glucosamine = beta-D-GlcNAc-(1->4)-Mur2Ac(oyl-L-Ala-gamma-D-Glu-L-Lys-D-Ala-D-Ala)-di-trans,octa-cis-undecaprenyl diphosphate + UDP + H(+)
- MurI, Glutamate racemase (COG0796; EC 5.1.1.3): OIU35_07105 (MCV9936128.1, 287 aa)
  L-glutamate = D-glutamate
- DdlA, D-alanine-D-alanine ligase (COG1181; EC 6.3.2.4): OIU35_05755 (MCV9935860.1, 304 aa), OIU35_23930 (MCV9939410.1, 354 aa)
  2 D-alanine + ATP = D-alanyl-D-alanine + ADP + phosphate + H(+)
- Alr, Alanine racemase (COG0787; EC 5.1.1.1): OIU35_02730 (MCV9935270.1, 376 aa), OIU35_28855 (MCV9940381.1, 403 aa)
  L-alanine = D-alanine

Pathway or system: Mureine biosynthesis.
